Photosynthesis > photorespiration > hydroxypyruvate reductase activities > non-peroxisomal hydroxypyruvate reductase (HPR)
Arabidopsis thaliana, MapMan bin assignment (MapMan store resource 532)

Identifier: 1.3.6.2
Parent bin: Photosynthesis > photorespiration > hydroxypyruvate reductase activities

Genes assigned to this bin (3):
- AT1G79870 (D-isomer specific 2-hydroxyacid dehydrogenase family protein)
- AT2G45630 (D-isomer specific 2-hydroxyacid dehydrogenase family protein)
- HPR3 (D-isomer specific 2-hydroxyacid dehydrogenase family protein)
